# Vesicle trafficking > ER export trafficking > vesicle tethering > TRAPP-I tethering complex > component TRAPPC5/TRS31

Organism: Tarenaya hassleriana
Source: MapMan bin assignment (PLAZA 5.0)

Genes assigned to this bin (3):
- THA.LOC104817827
- THA.LOC104817825
- THA.LOC104813540

Identifier: 22.1.3.1.5
Parent bin: Vesicle trafficking > ER export trafficking > vesicle tethering > TRAPP-I tethering complex
